EMBL GEMs Tetrasphaera elongata Lp2: Inorganic Ion Transport and Metabolism
Organism: Tetrasphaera elongata Lp2
30 reactions and 20 genes.
The model file names no subsystems; reactions are grouped by the subsystem or pathway that their identifiers have in BiGG, VMH, KEGG or MetaCyc, so a group may be only a fragment of its pathway.

1. Arsenate reductase, EC 1.20.4.1
   Arsenate + 2 Reduced glutathione → Arsenite + Oxidized glutathione + H2O  (cytosol)
   Genes: WP_010849135.1

2. FMNH2-dependent monooxygenase (methanesulfonate), EC 1.14.14.5
   Reduced FMN + Methanesulfonate + O2 → Formaldehyde + FMN + H+ + H2O + Sulfite  (cytosol)
   Genes: WP_010850577.1

3. Fe-enterobactin transport via ABC system (periplasm), EC 3.6.3.34
   ATP [cytosol] + H2O [cytosol] + Fe-enterobactin [periplasm] → ADP [cytosol] + Fe-enterobactin [cytosol] + H+ [cytosol] + Phosphate [cytosol]

4. Enterochelin Esterase (Fe containing)
   Fe-enterobactin + 3 H2O → 3 2,3-dihydroxybenzoylserine + Fe3+ + 3 H+  (cytosol)
   Genes: WP_010849866.1

5. Fe-enterobactin reduction (Fe(III)-unloading)
   2 Fe-enterobactin + Reduced FMN → 2 Enterochelin + 2 Fe2+ + FMN + 2 H+  (cytosol)

6. Enterochelin Esterase, EC 3.1.1
   Enterochelin + 3 H2O → 3 2,3-dihydroxybenzoylserine + 3 H+  (cytosol)
   Genes: WP_010849866.1

7. Glycosyl transferase
   Enterochelin + UDPglucose → H+ + UDP + Enterobactin monoglycosylated  (cytosol)
   Genes: WP_010850830.1

8. Glycosyl transferase
   UDPglucose + Enterobactin monoglycosylated → H+ + UDP + Salmochelin-S4  (cytosol)
   Genes: WP_010850830.1

9. Iron (Fe+2) transport out via proton antiport (periplasm)
   Fe2+ [cytosol] + H+ [periplasm] → H+ [cytosol] + Fe2+ [periplasm]
   Genes: WP_084311016.1

10. Iron (II) transport via ABC system (periplasm)
   ATP [cytosol] + H2O [cytosol] + Fe2+ [periplasm] → ADP [cytosol] + Fe2+ [cytosol] + H+ [cytosol] + Phosphate [cytosol]
   Genes: WP_010851470.1

11. Ferroxidase, EC 1.16.3.1
   4 Fe2+ + 4 H+ + O2 → 4 Fe3+ + 2 H2O  (periplasm)

12. Enterochelin transport (secretion periplasm)
   Enterochelin [periplasm] + H+ [periplasm] → H+ [cytosol] + Enterochelin [extracellular space]

13. Sodium transport out via proton antiport (cytoplasm to periplasm)
   Sodium [cytosol] + H+ [periplasm] → H+ [cytosol] + Sodium [periplasm]
   Genes: WP_010850493.1 or WP_010851172.1

14. Ammonia reversible transport (periplasm)
   Ammonium [periplasm] ⇌ Ammonium [cytosol]
   Genes: none (spontaneous)

15. O2 transport via diffusion (periplasm)
   O2 [periplasm] ⇌ O2 [cytosol]
   Genes: none (spontaneous)

16. Phosphate reversible transport via symport (periplasm)
   H+ [periplasm] + Phosphate [periplasm] ⇌ H+ [cytosol] + Phosphate [cytosol]
   Genes: WP_010851802.1

17. Salmochelin S4 transport secretion periplasm
   H+ [periplasm] + Salmochelin-S4 [periplasm] → H+ [cytosol] + Salmochelin-S4 [extracellular space]

18. Cobalt (Co+2) transport out via proton antiport (periplasm)
   Co2+ [cytosol] + H+ [periplasm] → H+ [cytosol] + Co2+ [periplasm]
   Genes: WP_084311016.1

19. Cobalt transport in via permease (no H+)
   Co2+ [periplasm] → Co2+ [cytosol]

20. Potassium ABC transporter (periplasm), EC 3.6.3.12
   ATP [cytosol] + H2O [cytosol] + Potassium [periplasm] → ADP [cytosol] + H+ [cytosol] + Potassium [cytosol] + Phosphate [cytosol]
   Genes: WP_010849409.1 and WP_010849410.1 and WP_010849411.1

21. Potassium transport out via proton antiport (periplasm)
   Potassium [cytosol] + H+ [periplasm] → H+ [cytosol] + Potassium [periplasm]
   Genes: WP_010851172.1

22. Potassium transport in via proton symport (periplasm)
   H+ [periplasm] + Potassium [periplasm] → H+ [cytosol] + Potassium [cytosol]
   Genes: WP_010851383.1

23. Manganese (Mn+2) transport out via proton antiport (periplasm)
   Mn2+ [cytosol] + H+ [periplasm] → H+ [cytosol] + Mn2+ [periplasm]
   Genes: WP_084311016.1

24. Manganese Mn2 transport via ABC system periplasm, EC 3.6.3.35
   ATP [cytosol] + H2O [cytosol] + Mn2+ [periplasm] → ADP [cytosol] + H+ [cytosol] + Mn2+ [cytosol] + Phosphate [cytosol]
   Genes: WP_010851177.1 and WP_010851179.1 and WP_040753357.1

25. Nickle (Ni+2) transport out via proton antiport (periplasm)
   Nickel [cytosol] + H+ [periplasm] → H+ [cytosol] + Nickel [periplasm]
   Genes: WP_084311016.1

26. Nickel transport via ABC system (uptake, periplasm), EC 3.6.3.24
   ATP [cytosol] + H2O [cytosol] + Nickel [periplasm] → ADP [cytosol] + H+ [cytosol] + Nickel [cytosol] + Phosphate [cytosol]
   Genes: WP_010850227.1 and WP_010850228.1 and WP_010850230.1

27. Nitrite transport in via proton symport, reversible (periplasm)
   H+ [periplasm] + Nitrite [periplasm] ⇌ H+ [cytosol] + Nitrite [cytosol]
   Genes: WP_010850845.1

28. Nitrate transport in via nitrite antiport (periplasm)
   Nitrite [cytosol] + Nitrate [periplasm] → Nitrate [cytosol] + Nitrite [periplasm]
   Genes: WP_010850845.1

29. Zinc (Zn+2) transport out via proton antiport (periplasm)
   Zinc [cytosol] + H+ [periplasm] → H+ [cytosol] + Zinc [periplasm]
   Genes: WP_084311016.1

30. Zinc (Zn+2) transport via ABC system (periplasm), EC 3.6.3.5
   ATP [cytosol] + H2O [cytosol] + Zinc [periplasm] → ADP [cytosol] + H+ [cytosol] + Phosphate [cytosol] + Zinc [cytosol]
   Genes: WP_010851177.1 and WP_010851179.1 and WP_040753357.1